RNA biosynthesis > organelle machinery > RNA polymerase activities > plastid-encoded RNA polymerase (PEP) complex > essential co-factor components > component FLN2
Oryza sativa ssp. indica, MapMan bin assignment (PLAZA 5.0)

Identifier: 15.6.1.2.2.12
Parent bin: RNA biosynthesis > organelle machinery > RNA polymerase activities > plastid-encoded RNA polymerase (PEP) complex > essential co-factor components

Genes assigned to this bin (1):
- OsR498G0306516900.01
